Propanoyl-CoA degradation in Ensifer oleiphilus

Class: Metabolic intermediate metabolism. Proteins placed by automatic annotation (unreviewed entries).

Sub-pathway: succinyl-CoA from propanoyl-CoA
Step 1 of 3: propionyl-CoA carboxylase (EC 6.4.1.3). Genes: HT585_13525 (A0A7Y6Q6J5)
  propanoyl-CoA + hydrogencarbonate + ATP = (S)-methylmalonyl-CoA + ADP + phosphate + H(+) [RHEA:23720]
